Bacterial secretion system - Terribacillus sp. DMT04
KEGG pathway taid03070
Organism: Terribacillus sp. DMT04 (Prokaryotes > Bacteria > Bacilli > Terribacillus)
Genes are placed on KEGG's reference pathway by orthology. The organism may not use every step.
Class: Environmental Information Processing > Membrane transport

## Genes
KS242_11075: type II secretion system GspH family protein [K02456]
secDF (KS242_10890): protein translocase subunit SecDF [K12257]
secE (KS242_00815): preprotein translocase subunit SecE [K03073]
secG (KS242_12750): preprotein translocase subunit SecG [K03075]
secY (KS242_00990): preprotein translocase subunit SecY [K03076]
yajC (KS242_10915): preprotein translocase subunit YajC [K03210]
yidC (KS242_02475): membrane protein insertase YidC [K03217]
spoIIIJ (KS242_17385): YidC family membrane integrase SpoIIIJ [K03217]
secA (KS242_13175): preprotein translocase subunit SecA [K03070; EC 7.4.2.8]
ftsY (KS242_07855): signal recognition particle-docking protein FtsY [K03110]
ffh (KS242_07865): signal recognition particle protein [K03106; EC 3.6.5.4]
